# Pseudarthrobacter sp. LT1

Carbohydrate-active enzymes of this genome, by CAZy family (locus or protein name [GenBank protein]).
Taxonomy ID: 3111450
Lineage: cellular organisms; Bacteria; Bacillati; Actinomycetota; Actinomycetes; Micrococcales; Micrococcaceae; Pseudarthrobacter; unclassified Pseudarthrobacter
Glycoside Hydrolases (GH) in 67 proteins; GlycosylTransferases (GT) in 58 proteins; Polysaccharide Lyases (PL) in 3 proteins; Carbohydrate Esterases (CE) in 7 proteins; Carbohydrate-Binding Modules (CBM) in 11 proteins

GH1
  VIK36_01785 [WRT14250.1]
  VIK36_15715 [WRT12792.1]
  VIK36_01680 [WRT14232.1]
  VIK36_18585 [WRT13332.1]
GH2
  VIK36_20530 [WRT13693.1]
GH3
  VIK36_15275 [WRT16053.1]
  VIK36_18140 [WRT13253.1]
  VIK36_09665 [WRT15720.1]
  VIK36_03535 [WRT14577.1]
  VIK36_09420 [WRT15673.1]
GH4
  VIK36_15320 [WRT12718.1]
GH10
  VIK36_16320 [WRT12906.1]
GH13
  VIK36_04300 [WRT15968.1]
  VIK36_21245 [WRT13824.1]
  VIK36_16020 [WRT12852.1]
  VIK36_04305 (TreS) [WRT14721.1]
  VIK36_01085 (TreS) [WRT14121.1]
  VIK36_15355 (TreY) [WRT12725.1]
  VIK36_02775 [WRT14434.1]
  VIK36_04340 [WRT14725.1]
  VIK36_19800 [WRT13558.1]
  VIK36_02090 [WRT14308.1]
GH15
  VIK36_02025 [WRT14297.1]
  VIK36_18570 [WRT13329.1]
  VIK36_10465 [WRT15875.1]
GH16
  VIK36_21470 (fragment) [WRT13867.1]
  VIK36_21495 [WRT13872.1]
  VIK36_18510 [WRT13317.1]
GH25
  VIK36_14305 [WRT12531.1]
GH26
  VIK36_04995 [WRT15970.1]
GH32
  VIK36_00715 [WRT16121.1]
  VIK36_00710 [WRT14051.1]
  VIK36_16525 [WRT12943.1]
  VIK36_03300 [WRT14532.1]
GH33
  VIK36_05890 [WRT15022.1]
GH36
  VIK36_18320 [WRT13283.1]
GH38
  VIK36_04645 [WRT14783.1]
GH42
  VIK36_18050 [WRT13237.1]
  VIK36_18300 [WRT13281.1]
GH43
  VIK36_01820 [WRT14257.1]
GH51
  VIK36_01600 [WRT14217.1]
  VIK36_18340 [WRT13287.1]
GH55
  VIK36_01660 (fragment) [WRT16132.1]
GH65
  VIK36_13880 [WRT12451.1]
  VIK36_02295 [WRT14347.1]
GH68
  VIK36_02745 [WRT14428.1]
GH76
  VIK36_03305 [WRT14533.1]
GH77
  VIK36_02085 (MalQ) [WRT14307.1]
GH78
  VIK36_01810 [WRT14255.1]
  VIK36_05585 [WRT14962.1]
GH159
  VIK36_19660 [WRT13530.1]
GH176
  VIK36_10665 [WRT15912.1]
  VIK36_03185 [WRT14509.1]
GH184
  VIK36_14930 [WRT16049.1]
  VIK36_22005 [WRT16164.1]
  VIK36_09185 [WRT15626.1]
GH188
  VIK36_05225 [WRT14893.1]
GHnc
  VIK36_10555 [WRT15892.1]
  VIK36_19970 [WRT13589.1]
  VIK36_06770 [WRT15188.1]
GHnc+CBM50
  VIK36_05080 [WRT14865.1]
GT1
  VIK36_16295 [WRT12901.1]
GT2
  VIK36_14340 [WRT16042.1]
  VIK36_16740 [WRT12986.1]
  VIK36_03625 [WRT14594.1]
  VIK36_21505 [WRT13874.1]
  VIK36_14385 [WRT12545.1]
  VIK36_21515 [WRT13876.1]
  VIK36_21555 [WRT13883.1]
  VIK36_12330 [WRT12172.1]
  VIK36_14325 [WRT12535.1]
  VIK36_15405 [WRT12734.1]
  VIK36_14335 [WRT12537.1]
  VIK36_13625 [WRT12402.1]
  VIK36_17045 [WRT13044.1]
  VIK36_14345 (fragment) [WRT12538.1]
  VIK36_21510 [WRT13875.1]
  VIK36_11425 [WRT12001.1]
  VIK36_19350 [WRT13470.1]
  VIK36_17030 [WRT13041.1]
  VIK36_00065 [WRT13930.1]
  VIK36_16335 [WRT12909.1]
GT4
  VIK36_16815 (PelF) [WRT12999.1]
  VIK36_17010 [WRT13037.1]
  VIK36_21585 [WRT13889.1]
  VIK36_07390 [WRT15303.1]
  VIK36_03585 [WRT14586.1]
  VIK36_11775 [WRT12068.1]
  VIK36_15325 (MshA) [WRT12719.1]
  VIK36_06170 [WRT15078.1]
  VIK36_11170 (GlgA) [WRT11953.1]
  VIK36_03180 [WRT14508.1]
  VIK36_02485 [WRT14383.1]
GT9
  VIK36_02475 [WRT14381.1]
  VIK36_11225 [WRT11964.1]
  VIK36_11230 [WRT11965.1]
GT11
  VIK36_17035 [WRT13042.1]
GT20
  VIK36_04365 [WRT14730.1]
GT26
  VIK36_13630 [WRT12403.1]
  VIK36_17055 [WRT13046.1]
GT28
  VIK36_08380 (MurG) [WRT15486.1]
GT35
  VIK36_04295 (GlgP) [WRT14720.1]
GT39
  VIK36_06735 [WRT15181.1]
GT51
  VIK36_18380 [WRT13294.1]
  VIK36_18715 [WRT13355.1]
  VIK36_16920 [WRT13019.1]
GT119
  VIK36_08375 (FtsW) [WRT15485.1]
  VIK36_00130 [WRT13942.1]
  VIK36_16695 (FtsW) [WRT12977.1]
GT121
  VIK36_17015 [WRT13038.1]
GTnc
  VIK36_06680 [WRT15981.1]
  VIK36_17050 [WRT13045.1]
  VIK36_20030 [WRT13600.1]
  VIK36_21475 [WRT13868.1]
  VIK36_02480 [WRT14382.1]
  VIK36_02425 [WRT14371.1]
  VIK36_01025 [WRT14109.1]
  VIK36_21570 [WRT13886.1]
PL1
  VIK36_06255 [WRT15095.1]
PL11
  VIK36_19135 [WRT16092.1]
PL26
  VIK36_19120 [WRT13430.1]
CE4
  VIK36_12185 [WRT12144.1]
  VIK36_19125 [WRT13431.1]
CE4+GT2
  VIK36_10575 [WRT15896.1]
CE7
  VIK36_17950 [WRT13217.1]
CE9
  VIK36_19195 [WRT13443.1]
CE12
  VIK36_17995 [WRT13226.1]
CE14
  VIK36_06565 (McA) [WRT15151.1]
CBM48+GH13
  VIK36_04275 (GlgX) [WRT15967.1]
  VIK36_15350 (TreZ) [WRT12724.1]
  VIK36_04310 [WRT14722.1]
  VIK36_15360 (GlgX) [WRT12726.1]
CBM50
  VIK36_14445 [WRT12555.1]
  VIK36_12140 [WRT12135.1]
  VIK36_07870 [WRT15391.1]
  VIK36_16205 [WRT12884.1]
CBM50+CBM50+GH23
  VIK36_08305 [WRT15472.1]
CBM67+GH78
  VIK36_01835 [WRT14260.1]